One subsystem of ecModel (Yeast-Species-GEMs, ec_Naumovozyma_castellii_GEM), a genome-scale metabolic model of Naumovozyma castellii: 55 reactions and 10 genes.

- acetyl-CoA + ATP + bicarbonate → ADP + H+ + malonyl-CoA + phosphate in the mitochondrion. acetyl-Coa carboxylase (EC 6.3.4.14, 6.4.1.2), encoded by HFA1.
- acetyl-CoA + ATP + bicarbonate → ADP + H+ + malonyl-CoA + phosphate in the cytoplasm. acetyl-CoA carboxylase, reaction (EC 6.3.4.14), encoded by BPL1 and NCAS0D04380.
- acetyl-CoA + 21 H+ + 7 malonyl-CoA + 14 NADPH + 2.3148e-06 prot_G0VHX9 + 2.3148e-06 prot_G0VKV9 → 7 CO2 + 7 CoA + 7 H2O + 14 NADP(+) + palmitoyl-CoA in the cytoplasm. fatty-acyl-CoA synthase (n-C16:0CoA) (No1), encoded by FAS1 and FAS2.
- acetyl-CoA + 24 H+ + 8 malonyl-CoA + 16 NADPH + 2.3148e-06 prot_G0VHX9 + 2.3148e-06 prot_G0VKV9 → 8 CO2 + 8 CoA + 8 H2O + 16 NADP(+) + stearoyl-CoA in the cytoplasm. fatty-acyl-CoA synthase (n-C18:0CoA) (No1), encoded by FAS1 and FAS2.
- H+ + NADPH + acetoacetyl-ACP → NADP(+) + 3-hydroxybutanoyl-ACP in the mitochondrion. 3-oxoacyl-ACP reductase (3-hydroxybutanoyl-ACP) (EC 1.1.1.100), encoded by OAR1.
- H+ + NADPH + 3-oxo-hexanoyl-ACP → NADP(+) + 3-hydroxyhexanoyl-ACP in the mitochondrion. 3-oxoacyl-ACP reductase (3-hydroxyhexanoyl-ACP) (EC 1.1.1.100), encoded by OAR1.
- H+ + NADPH + 3-oxo-octanoyl-ACP → NADP(+) + 3-hydroxyoctanoyl-ACP in the mitochondrion. 3-oxoacyl-ACP reductase (3-hydroxyoctanoyl-ACP) (EC 1.1.1.100), encoded by OAR1.
- ATP + CoA + decanoate → AMP + decanoyl-CoA + diphosphate in the peroxisome. fatty-acid--CoA ligase (decanoate) (EC 6.2.1.3), encoded by FAA2.
- AMP + decanoyl-CoA + diphosphate → ATP + CoA + decanoate in the peroxisome. fatty-acid--CoA ligase (decanoate) (reversible) (EC 6.2.1.3), encoded by FAA2.
- ATP + CoA + laurate → AMP + diphosphate + lauroyl-CoA in the peroxisome. fatty-acid--CoA ligase (dodecanoate) (EC 6.2.1.3), encoded by FAA2.
- AMP + diphosphate + lauroyl-CoA → ATP + CoA + laurate in the peroxisome. fatty-acid--CoA ligase (dodecanoate) (reversible) (EC 6.2.1.3), encoded by FAA2.
- ATP + CoA + palmitate → AMP + diphosphate + palmitoyl-CoA in the peroxisome. fatty-acid--CoA ligase (hexadecanoate) (EC 6.2.1.3), encoded by FAA2.
- AMP + diphosphate + palmitoyl-CoA → ATP + CoA + palmitate in the peroxisome. fatty-acid--CoA ligase (hexadecanoate) (reversible) (EC 6.2.1.3), encoded by FAA2.
- ATP + CoA + octanoate → AMP + diphosphate + octanoyl-CoA in the peroxisome. fatty-acid--CoA ligase (octanoate) (EC 6.2.1.3), encoded by FAA2.
- AMP + diphosphate + octanoyl-CoA → ATP + CoA + octanoate in the peroxisome. fatty-acid--CoA ligase (octanoate) (reversible) (EC 6.2.1.3), encoded by FAA2.
- ATP + CoA + myristate → AMP + diphosphate + myristoyl-CoA in the peroxisome. fatty-acid--CoA ligase (tetradecanoate) (EC 6.2.1.3), encoded by FAA2.
- AMP + diphosphate + myristoyl-CoA → ATP + CoA + myristate in the peroxisome. fatty-acid--CoA ligase (tetradecanoate) (reversible) (EC 6.2.1.3), encoded by FAA2.
- CoA + ATP + laurate → lauroyl-CoA + AMP + diphosphate in the endoplasmic reticulum membrane. fatty-acid--CoA ligase (dodecanoate), ER membrane (EC 6.2.1.3), encoded by FAA1.
- lauroyl-CoA + AMP + diphosphate → CoA + ATP + laurate in the endoplasmic reticulum membrane. fatty-acid--CoA ligase (dodecanoate), ER membrane (reversible) (EC 6.2.1.3), encoded by FAA1.
- CoA + ATP + myristate → myristoyl-CoA + AMP + diphosphate in the endoplasmic reticulum membrane. fatty-acid--CoA ligase (tetradecanoate), ER membrane (EC 6.2.1.3), encoded by FAA4 or FAA1.
- myristoyl-CoA + AMP + diphosphate → CoA + ATP + myristate in the endoplasmic reticulum membrane. fatty-acid--CoA ligase (tetradecanoate), ER membrane (reversible) (EC 6.2.1.3), encoded by FAA4 or FAA1.
- CoA + ATP + palmitate → palmitoyl-CoA + AMP + diphosphate in the endoplasmic reticulum membrane. fatty-acid--CoA ligase (hexadecanoate), ER membrane (EC 6.2.1.3), encoded by FAA4 or FAA1.
- palmitoyl-CoA + AMP + diphosphate → CoA + ATP + palmitate in the endoplasmic reticulum membrane. fatty-acid--CoA ligase (hexadecanoate), ER membrane (reversible) (EC 6.2.1.3), encoded by FAA4 or FAA1.
- CoA + ATP + palmitoleate → palmitoleoyl-CoA(4-) + AMP + diphosphate in the endoplasmic reticulum membrane. fatty-acid--CoA ligase (hexadecenoate), ER membrane (EC 6.2.1.3), encoded by FAA4 or FAA1.
- palmitoleoyl-CoA(4-) + AMP + diphosphate → CoA + ATP + palmitoleate in the endoplasmic reticulum membrane. fatty-acid--CoA ligase (hexadecenoate), ER membrane (reversible) (EC 6.2.1.3), encoded by FAA4 or FAA1.
- CoA + ATP + stearate → stearoyl-CoA + AMP + diphosphate in the endoplasmic reticulum membrane. fatty-acid--CoA ligase (octadecanoate), ER membrane (EC 6.2.1.3), encoded by FAA4 or FAA1.
- stearoyl-CoA + AMP + diphosphate → CoA + ATP + stearate in the endoplasmic reticulum membrane. fatty-acid--CoA ligase (octadecanoate), ER membrane (reversible) (EC 6.2.1.3), encoded by FAA4 or FAA1.
- CoA + ATP + oleate → oleoyl-CoA + AMP + diphosphate in the endoplasmic reticulum membrane. fatty-acid--CoA ligase (octadecenoate), ER membrane (EC 6.2.1.3), encoded by FAA4 or FAA1.
- oleoyl-CoA + AMP + diphosphate → CoA + ATP + oleate in the endoplasmic reticulum membrane. fatty-acid--CoA ligase (octadecenoate), ER membrane (reversible) (EC 6.2.1.3), encoded by FAA4 or FAA1.
- CoA + ATP + laurate → diphosphate + AMP + lauroyl-CoA in the lipid particle. fatty-acid--CoA ligase (dodecanoate), lipid particle (EC 6.2.1.3), encoded by FAA1.
- diphosphate + AMP + lauroyl-CoA → CoA + ATP + laurate in the lipid particle. fatty-acid--CoA ligase (dodecanoate), lipid particle (reversible) (EC 6.2.1.3), encoded by FAA1.
- CoA + ATP + myristate → diphosphate + AMP + myristoyl-CoA in the lipid particle. fatty-acid--CoA ligase (tetradecanoate), lipid particle (EC 6.2.1.3), encoded by FAA4 or FAA1.
- diphosphate + AMP + myristoyl-CoA → CoA + ATP + myristate in the lipid particle. fatty-acid--CoA ligase (tetradecanoate), lipid particle (reversible) (EC 6.2.1.3), encoded by FAA4 or FAA1.
- CoA + ATP + palmitate → diphosphate + AMP + palmitoyl-CoA in the lipid particle. fatty-acid--CoA ligase (hexadecanoate), lipid particle (EC 6.2.1.3), encoded by FAA4 or FAA1.
- diphosphate + AMP + palmitoyl-CoA → CoA + ATP + palmitate in the lipid particle. fatty-acid--CoA ligase (hexadecanoate), lipid particle (reversible) (EC 6.2.1.3), encoded by FAA4 or FAA1.
- CoA + ATP + palmitoleate → diphosphate + AMP + palmitoleoyl-CoA(4-) in the lipid particle. fatty-acid--CoA ligase (hexadecenoate), lipid particle (EC 6.2.1.3), encoded by FAA4 or FAA1.
- diphosphate + AMP + palmitoleoyl-CoA(4-) → CoA + ATP + palmitoleate in the lipid particle. fatty-acid--CoA ligase (hexadecenoate), lipid particle (reversible) (EC 6.2.1.3), encoded by FAA4 or FAA1.
- CoA + ATP + stearate → diphosphate + AMP + stearoyl-CoA in the lipid particle. fatty-acid--CoA ligase (octadecanoate), lipid particle (EC 6.2.1.3), encoded by FAA4 or FAA1.
- diphosphate + AMP + stearoyl-CoA → CoA + ATP + stearate in the lipid particle. fatty-acid--CoA ligase (octadecanoate), lipid particle (reversible) (EC 6.2.1.3), encoded by FAA4 or FAA1.
- CoA + ATP + oleate → diphosphate + AMP + oleoyl-CoA in the lipid particle. fatty-acid--CoA ligase (octadecenoate), lipid particle (EC 6.2.1.3), encoded by FAA4 or FAA1.
- diphosphate + AMP + oleoyl-CoA → CoA + ATP + oleate in the lipid particle. fatty-acid--CoA ligase (octadecenoate), lipid particle (reversible) (EC 6.2.1.3), encoded by FAA4 or FAA1.
- ATP + CoA + palmitoleate → AMP + diphosphate + palmitoleoyl-CoA(4-) in the peroxisome. fatty-acid--CoA ligase (hexadecenoate), peroxisome (EC 6.2.1.3), encoded by FAA2.
- AMP + diphosphate + palmitoleoyl-CoA(4-) → ATP + CoA + palmitoleate in the peroxisome. fatty-acid--CoA ligase (hexadecenoate), peroxisome (reversible) (EC 6.2.1.3), encoded by FAA2.
- ATP + CoA + stearate → AMP + diphosphate + stearoyl-CoA in the peroxisome. fatty-acid--CoA ligase (octadecanoate), peroxisome (EC 6.2.1.3), encoded by FAA2.
- AMP + diphosphate + stearoyl-CoA → ATP + CoA + stearate in the peroxisome. fatty-acid--CoA ligase (octadecanoate), peroxisome (reversible) (EC 6.2.1.3), encoded by FAA2.
- ATP + CoA + oleate → AMP + diphosphate + oleoyl-CoA in the peroxisome. fatty-acid--CoA ligase (octadecenoate), peroxisome (EC 6.2.1.3), encoded by FAA2.
- AMP + diphosphate + oleoyl-CoA → ATP + CoA + oleate in the peroxisome. fatty-acid--CoA ligase (octadecenoate), peroxisome (reversible) (EC 6.2.1.3), encoded by FAA2.
- ATP + CoA + arachidate → AMP + diphosphate + icosanoyl-CoA in the cell envelope. fatty-acid--CoA ligase (arachidate), cell envelope (EC 6.2.1.3), encoded by FAA3.
- AMP + diphosphate + icosanoyl-CoA → ATP + CoA + arachidate in the cell envelope. fatty-acid--CoA ligase (arachidate), cell envelope (reversible) (EC 6.2.1.3), encoded by FAA3.
- ATP + CoA + behenate → AMP + diphosphate + docosanoyl-CoA in the cell envelope. fatty-acid--CoA ligase (behenate), cell envelope (EC 6.2.1.3), encoded by FAA3.
- AMP + diphosphate + docosanoyl-CoA → ATP + CoA + behenate in the cell envelope. fatty-acid--CoA ligase (behenate), cell envelope (reversible) (EC 6.2.1.3), encoded by FAA3.
- ATP + CoA + lignoceric acid → AMP + diphosphate + tetracosanoyl-CoA in the cell envelope. fatty-acid--CoA ligase (lignoceric acid), cell envelope (EC 6.2.1.3), encoded by FAA3.
- AMP + diphosphate + tetracosanoyl-CoA → ATP + CoA + lignoceric acid in the cell envelope. fatty-acid--CoA ligase (lignoceric acid), cell envelope (reversible) (EC 6.2.1.3), encoded by FAA3.
- ATP + CoA + cerotic acid → AMP + diphosphate + hexacosanoyl-CoA in the cell envelope. fatty-acid--CoA ligase (cerotic acid), cell envelope (EC 6.2.1.3), encoded by FAA3.
- AMP + diphosphate + hexacosanoyl-CoA → ATP + CoA + cerotic acid in the cell envelope. fatty-acid--CoA ligase (cerotic acid), cell envelope (reversible) (EC 6.2.1.3), encoded by FAA3.

Genes: HFA1, BPL1, NCAS0D04380, FAA2, OAR1, FAA1, FAA4, FAA3, FAS1, FAS2

Subsystem: Fatty acid biosynthesis